Organism: Paenarthrobacter aurescens. Proteins placed by automatic annotation (unreviewed entries).

Member: 6-carboxytetrahydropterin synthase (EC 4.1.2.50). Genes: ptpS (AAU01_33360, A0A4Y3NNQ3)
  7,8-dihydroneopterin 3'-triphosphate + H2O = 6-carboxy-5,6,7,8-tetrahydropterin + triphosphate + acetaldehyde + 2 H(+) [RHEA:27966]

Pathway: 7-cyano-7-deazaguanine biosynthesis (purine metabolism) in Paenarthrobacter aurescens.
